MapMan bin: Cell wall organisation > cellulose > cellulose synthase complex (CSC) > CSC trafficking
Species: Miscanthus sinensis
Database: MapMan bin assignment (PLAZA 5.0)
Identifier: 21.1.1.3
Parent bin: Cell wall organisation > cellulose > cellulose synthase complex (CSC)
Child terms with annotated genes: Cell wall organisation > cellulose > cellulose synthase complex (CSC) > CSC trafficking > regulatory protein (SHOU4) (3); Cell wall organisation > cellulose > cellulose synthase complex (CSC) > CSC trafficking > regulatory protein (PATROL1) (1)

Cell wall organisation > cellulose > cellulose synthase complex (CSC) > CSC trafficking > regulatory protein (SHOU4) (3):
- Misin12G212800
- MisinT479100
- MisinT516100

Cell wall organisation > cellulose > cellulose synthase complex (CSC) > CSC trafficking > regulatory protein (PATROL1) (1):
Misin17G122600
